Purine nucleoside salvage in Dialister succinatiphilus YIT 11850

Class: Purine metabolism. Proteins placed by automatic annotation (unreviewed entries).

Member: purine-nucleoside phosphorylase (EC 2.4.2.1). Genes: HMPREF9453_00536 (H1CYU8)
  a purine D-ribonucleoside + phosphate = a purine nucleobase + alpha-D-ribose 1-phosphate [RHEA:19805]
